# RNA polymerase - Nyctereutes procyonoides (raccoon dog)
KEGG pathway npo03020
Organism: Nyctereutes procyonoides (raccoon dog) (Eukaryotes > Animals > Mammals > Carnivora)
The steps and any description are KEGG's general ones. This genome's genes are matched to them by orthology.
Class: Genetic Information Processing > Transcription

## Genes
POLR1A (129510918): DNA-directed RNA polymerase I subunit RPA1 [K02999; EC 2.7.7.6]
POLR1B (129511027): DNA-directed RNA polymerase I subunit RPA2 [K03002; EC 2.7.7.6]
POLR1F (129502966): DNA-directed RNA polymerase I subunit RPA43 [K03004]
POLR1E (129495041): DNA-directed RNA polymerase I subunit RPA49 [K03005]
POLR2A (129497293): DNA-directed RNA polymerase II subunit RPB1 [K03006; EC 2.7.7.6]
POLR2L (129503078): DNA-directed RNA polymerases I, II, and III subunit RPABC5 [K03007]
POLR2J (129519349): DNA-directed RNA polymerase II subunit RPB11-a [K03008]
POLR2K (129495805): DNA-directed RNA polymerases I, II, and III subunit RPABC4 [K03009]
129510329: LOW QUALITY PROTEIN: DNA-directed RNA polymerases I, II, and III subunit RPABC4-like [K03009]
129521125: DNA-directed RNA polymerases I, II, and III subunit RPABC4-like [K03009]
POLR2B (129519188): DNA-directed RNA polymerase II subunit RPB2 [K03010; EC 2.7.7.6]
POLR2C (129513345): DNA-directed RNA polymerase II subunit RPB3 [K03011]
POLR2D (129503894): DNA-directed RNA polymerase II subunit RPB4 [K03012]
129505113: DNA-directed RNA polymerase II subunit RPB4 [K03012]
129517676: DNA-directed RNA polymerase II subunit RPB4-like [K03012]
POLR2E (129521528): DNA-directed RNA polymerases I, II, and III subunit RPABC1 [K03013]
POLR2F (129511673): DNA-directed RNA polymerases I, II, and III subunit RPABC2 [K03014]
POLR2G (129500723): DNA-directed RNA polymerase II subunit RPB7 isoform X1 [K03015]
POLR2H (129498324): DNA-directed RNA polymerases I, II, and III subunit RPABC3 isoform X1 [K03016]
POLR2I (129500362): DNA-directed RNA polymerase II subunit RPB9 [K03017]
POLR3A (129509513): DNA-directed RNA polymerase III subunit RPC1 [K03018; EC 2.7.7.6]
POLR3K (129519408): DNA-directed RNA polymerase III subunit RPC11 [K03019]
POLR3B (129511408): DNA-directed RNA polymerase III subunit RPC2 [K03021; EC 2.7.7.6]
POLR3H (129511314): DNA-directed RNA polymerase III subunit RPC8 [K03022]
POLR3C (129501282): DNA-directed RNA polymerase III subunit RPC3 [K03023]
129499071: DNA-directed RNA polymerase III subunit RPC7 [K03024]
POLR3GL (129501183): DNA-directed RNA polymerase III subunit RPC7 [K03024]
POLR3G (129501621): DNA-directed RNA polymerase III subunit RPC7 [K03024]
POLR3F (129494518): DNA-directed RNA polymerase III subunit RPC6 [K03025]
POLR3D (129493555): DNA-directed RNA polymerase III subunit RPC4 [K03026]
POLR1C (129512484): DNA-directed RNA polymerases I and III subunit RPAC1 [K03027]
POLR3E (129519623): DNA-directed RNA polymerase III subunit RPC5 [K14721]
POLR2M (129506466): DNA-directed RNA polymerase II subunit GRINL1A [K21987]
CRCP (129519090): DNA-directed RNA polymerase III subunit RPC9 [K25304]
POLR1G (129500640): DNA-directed RNA polymerase I subunit RPA34 [K25436]
